L-proline degradation into L-glutamate in Arenimonas composti TR7-09 = DSM 18010

Class: Amino-acid degradation. Proteins placed by automatic annotation (unreviewed entries).

Sub-pathway: L-glutamate from L-proline
Step 2 of 2: L-glutamate gamma-semialdehyde dehydrogenase (EC 1.2.1.88); proline dehydrogenase (EC 1.5.5.2). Genes: P873_09015 (A0A091BB15)
  L-glutamate 5-semialdehyde + NAD(+) + H2O = L-glutamate + NADH + 2 H(+) [RHEA:30235]
  L-proline + a quinone = (S)-1-pyrroline-5-carboxylate + a quinol + H(+) [RHEA:23784]
